MapMan bin: Coenzyme metabolism > FMN/FAD biosynthesis > pyrimidine phosphatase (PyrP)
Species: Petunia axillaris
Database: MapMan bin assignment (PLAZA 5.0)
Identifier: 7.10.6
Parent bin: Coenzyme metabolism > FMN/FAD biosynthesis

Genes assigned to this bin (1):
- Peaxi162Scf00119g00811
